1-deoxy-D-xylulose 5-phosphate biosynthesis in Kiloniella litopenaei

Class: Metabolic intermediate biosynthesis. Proteins placed by automatic annotation (unreviewed entries).

Sub-pathway: 1-deoxy-D-xylulose 5-phosphate from D-glyceraldehyde 3-phosphate and pyruvate
Step 1 of 1: 1-deoxy-D-xylulose-5-phosphate synthase (EC 2.2.1.7). Genes: dxs (WH95_03740, A0A0M2RFS1)
  D-glyceraldehyde 3-phosphate + pyruvate + H(+) = 1-deoxy-D-xylulose 5-phosphate + CO2 [RHEA:12605]
